Bacterial secretion system - Microlunatus elymi
KEGG pathway mik03070
Organism: Microlunatus elymi (Prokaryotes > Bacteria > Actinomycetota > Microlunatus)
Derived from the reference map by orthology, which does not show that the pathway is active here.
Only part of this genome's gene assignments is listed here.
Class: Environmental Information Processing > Membrane transport

[Genes]
  secD (FOE78_13435): preprotein translocase subunit SecD [K03072]
  secE (FOE78_05735): preprotein translocase subunit SecE [K03073]
  secF (FOE78_13440): preprotein translocase subunit SecF [K03074]
  secG (FOE78_17840): preprotein translocase subunit SecG [K03075]
  secY (FOE78_06115): preprotein translocase subunit SecY [K03076]
  ftsY (FOE78_10795): fused signal recognition particle receptor [K03110]
  tatA (FOE78_16295): sec-independent protein translocase protein TatA [K03116]
  tatA (FOE78_17265): sec-independent protein translocase protein TatA [K03116]
  tatB (FOE78_19630): sec-independent protein translocase protein TatB [K03117]
  tatC (FOE78_14200): sec-independent protein translocase protein TatC [K03118]
  tatC (FOE78_16290): sec-independent protein translocase protein TatC [K03118]
  yajC (FOE78_13430): preprotein translocase subunit YajC [K03210]
  yidC (FOE78_01425): YidC/Oxa1 family membrane protein insertase [K03217]
  yidC (FOE78_13735): YidC/Oxa1 family membrane protein insertase [K03217]
